One subsystem of EMBL GEMs Corallococcus coralloides DSM 2259, a genome-scale metabolic model of Corallococcus coralloides DSM 2259: 11 reactions and 12 genes.
The model file names no subsystems; reactions are grouped by the subsystem or pathway that their identifiers have in BiGG, VMH, KEGG or MetaCyc, so a group may be only a fragment of its pathway.

1. Beta-D-Glucose-6-phosphate NADP+ 1-oxoreductase, EC 1.1.1.49
   NADP+ + Beta D glucose 6 phosphate → 6-phospho-D-glucono-1,5-lactone + H+ + NADPH  (cytosol)
   Genes: WP_014393759.1

2. Glucose 6-phosphate dehydrogenase, EC 1.1.1.49
   D-Glucose 6-phosphate + NADP+ ⇌ 6-phospho-D-glucono-1,5-lactone + H+ + NADPH  (cytosol)
   Genes: WP_014393759.1

3. 6-phosphogluconolactonase, EC 3.1.1.31
   6-phospho-D-glucono-1,5-lactone + H2O → 6-Phospho-D-gluconate + H+  (cytosol)
   Genes: WP_014393758.1

4. Phosphogluconate dehydrogenase, EC 1.1.1.44
   6-Phospho-D-gluconate + NADP+ → CO2 + NADPH + D-Ribulose 5-phosphate  (cytosol)
   Genes: WP_014393757.1

5. Ribulose 5-phosphate 3-epimerase, EC 5.1.3.1
   D-Ribulose 5-phosphate ⇌ D-Xylulose 5-phosphate  (cytosol)
   Genes: WP_014399694.1

6. Transketolase, EC 2.2.1.1
   Alpha-D-Ribose 5-phosphate + D-Xylulose 5-phosphate ⇌ Glyceraldehyde 3-phosphate + Sedoheptulose 7-phosphate  (cytosol)
   Genes: WP_014399527.1 or WP_014400713.1 or (WP_014394896.1 and WP_014399527.1)

7. Transaldolase, EC 2.2.1.2
   Glyceraldehyde 3-phosphate + Sedoheptulose 7-phosphate ⇌ D-Erythrose 4-phosphate + D-Fructose 6-phosphate  (cytosol)
   Genes: WP_014399257.1 or WP_014399528.1

8. Transketolase, EC 2.2.1.1
   D-Erythrose 4-phosphate + D-Xylulose 5-phosphate ⇌ D-Fructose 6-phosphate + Glyceraldehyde 3-phosphate  (cytosol)
   Genes: WP_014399527.1 or WP_014400713.1 or (WP_014394896.1 and WP_014399527.1)

9. Phosphofructokinase (s7p), EC 2.7.1.11
   ATP + Sedoheptulose 7-phosphate → ADP + H+ + Sedoheptulose 1,7-bisphosphate  (cytosol)

10. Sedoheptulose-bisphosphatase, EC 3.1.3.37
   H2O + Sedoheptulose 1,7-bisphosphate → Phosphate + Sedoheptulose 7-phosphate  (cytosol)
   Genes: WP_014396138.1

11. Ribose-5-phosphate isomerase, EC 5.3.1.6
   Alpha-D-Ribose 5-phosphate ⇌ D-Ribulose 5-phosphate  (cytosol)
   Genes: WP_014395454.1 or WP_014399428.1

Subsystem: Pentose phosphate pathway